Protein ubiquitination in Irena cyanogastra

Class: Protein modification. Proteins placed by automatic annotation (unreviewed entries).

Member: small monomeric GTPase (EC 3.6.5.2). Genes: Rab40c (IRECYA_R13761, A0A7K9QKL9)
  GTP + H2O = GDP + phosphate + H(+) [RHEA:19669]
Other members. Genes: Prpf19 (IRECYA_R01725, A0A7K9Q557), Itch (IRECYA_R02324, A0A7K9Q588), Fbxo25 (IRECYA_R11854, A0A7K9Q5F7), Ddb1 (IRECYA_R01727, A0A7K9Q5M4), Sh3rf1 (IRECYA_R05338, A0A7K9Q5U6), Spsb1 (IRECYA_R11316, A0A7K9Q6T6), Asb7 (IRECYA_R14126, A0A7K9Q721), Asb10 (IRECYA_R01693, A0A7K9Q7L6), Cul1 (IRECYA_R04322, A0A7K9Q7Y9), Tulp4 (IRECYA_R10201, A0A7K9Q801), Cblb (IRECYA_R05463, A0A7K9Q908), Fbxo5 (IRECYA_R14596, A0A7K9QAB2), Spsb4 (IRECYA_R05537, A0A7K9QAG0), Asb8 (IRECYA_R11603, A0A7K9QAW1), Cbll1 (IRECYA_R08599, A0A7K9QB90), Klhl3 (IRECYA_R08228, A0A7K9QBQ8), Neurl2 (IRECYA_R12633, A0A7K9QCD2), Rnf146 (IRECYA_R06520, A0A7K9QCT4), Crbn (IRECYA_R01098, A0A7K9QDH9), Cish (IRECYA_R07505, A0A7K9QE35), Klhl17 (IRECYA_R08212, A0A7K9QE73), Dtx4 (IRECYA_R10186, A0A7K9QEJ8), Rad18 (IRECYA_R10258, A0A7K9QEK8), Asb3 (IRECYA_R03636, A0A7K9QEY7), Rnf166 (IRECYA_R05091, A0A7K9QFI4), Dtx2 (IRECYA_R06706, A0A7K9QG80), Rnf152 (IRECYA_R05277, A0A7K9QGU5), Asb9 (IRECYA_R12941, A0A7K9QI23), Wsb2 (IRECYA_R06893, A0A7K9QIH1), Rnf138 (IRECYA_R10265, A0A7K9QIJ3), Rnf20 (IRECYA_R04406, A0A7K9QIU1), Asb11 (IRECYA_R12943, A0A7K9QJK5), Siah2 (IRECYA_R03248, A0A7K9QJL1), Siah1 (IRECYA_R08651, A0A7K9QJW1), Dtx1 (IRECYA_R06895, A0A7K9QKD5), Socs2 (IRECYA_R06846, A0A7K9QKE5), Sh3rf3 (IRECYA_R06355, A0A7K9QLL3), Ube4b (IRECYA_R04887, A0A7K9QM01), Socs6 (IRECYA_R01399, A0A7K9QM23), Uhrf2 (IRECYA_R08920, A0A7K9QM77), Spsb3 (IRECYA_R13774, A0A7K9QMY0), Fbxo31 (IRECYA_R00650, A0A7K9QN23), Asb6 (IRECYA_R06310, A0A7K9QNG5), Wsb1 (IRECYA_R11011, A0A7K9QNU5), Dtx3l_0 (IRECYA_R10680, A0A7K9QPD5), Asb12 (IRECYA_R01705, A0A7K9QPL9), Ltn1_1 (IRECYA_R11771, A0A7K9QQ14), Ubr1 (IRECYA_R06773, A0A7K9QQ59), Ltn1_0 (IRECYA_R11770, A0A7K9QQC4), Traf6 (IRECYA_R12624, A0A7K9QQD1), March11 (IRECYA_R03774, A0A7K9QQW2), Klhl25 (IRECYA_R13865, A0A7K9QRC1), Socs4 (IRECYA_R08608, A0A7K9QS41), Cul4a (IRECYA_R11510, A0A7K9QSF8), Kctd21 (IRECYA_R11192, A0A7K9QSY7), Rnf43 (IRECYA_R08268, A0A7K9QT67), Cul4b (IRECYA_R12475, A0A7K9QTA3), Asb5 (IRECYA_R11683, A0A7K9QTL2), Mkrn1 (IRECYA_R05207, A0A7K9QTM1), Asb1 (IRECYA_R14793, A0A7K9QUS0), Ubac1 (IRECYA_R03433, A0A7K9QUS8), Trip12 (IRECYA_R07915, A0A7K9QUW9), Znrf3 (IRECYA_R00214, A0A7K9QUX9), Rnf114 (IRECYA_R02071, A0A7K9QUY3), Ubr2 (IRECYA_R11910, A0A7K9QV65), Dtx3l_1 (IRECYA_R07876, A0A7K9QV83), Asb2 (IRECYA_R06056, A0A7K9QVM5), Hectd1_0 (IRECYA_R08664, A0A7K9QVR2), Socs7 (IRECYA_R10393, A0A7K9QVT3), Smurf1 (IRECYA_R13852, A0A7K9QWG2), Chfr (IRECYA_R00208, A0A7K9QXM1), Rnf2 (IRECYA_R13596, A0A7K9QY02), Rnf182_0 (IRECYA_R03781, A0A7K9QY25), Fbxo43 (IRECYA_R11374, A0A7K9QYR3), Tiparp (IRECYA_R05310, A0A7K9QYW4), Mylip (IRECYA_R14776, A0A7K9QZ08), Cbl (IRECYA_R08282, A0A7K9QZ70), Anapc2 (IRECYA_R11035, A0A7K9QZK6), Asb18 (IRECYA_R11727, A0A7K9QZK9), Asb4 (IRECYA_R11211, A0A7K9QZP1), Rnf182_1 (IRECYA_R00520, A0A7K9R052), Klhl36 (IRECYA_R07151, A0A7K9R0M0), Klhl21 (IRECYA_R08015, A0A7K9R0N0), Spop (IRECYA_R05795, A0A7K9R0T8), Socs3 (IRECYA_R06210, A0A7K9R176), Cul3 (IRECYA_R11016, A0A7K9R1B6), Siah3 (IRECYA_R14773, A0A7K9R1H4), Nedd4 (IRECYA_R11300, A0A7K9R3W1), Uhrf1 (IRECYA_R11621, A0A7K9R3X6), Klhl15 (IRECYA_R06889, A0A7K9R4H2), Anapc5 (IRECYA_R01655, A0A7K9R4L8), Dtx3 (IRECYA_R15079, A0A7K9R4R3), Dcaf13 (IRECYA_R10139, A0A7K9R4Y6), Asb14 (IRECYA_R00998, A0A7K9R5L5), Ube4a (IRECYA_R09307, A0A7K9R657), Socs1_1 (IRECYA_R09167, A0A7K9R6E7), Socs5 (IRECYA_R13948, A0A7K9R6H0), Mib1 (IRECYA_R00829, A0A7K9R6K5), Uba6 (IRECYA_R00086, A0A7K9R7U8), Nedd4l (IRECYA_R05722, A0A7K9R982), Anapc16 (IRECYA_R05199, A0A7K9R9L1), Fbxo45 (IRECYA_R09055, A0A7K9R9N6), Hectd1_1 (IRECYA_R11937, A0A7K9R9V6), Klhl22 (IRECYA_R01513, A0A7K9RA65), Rnf185 (IRECYA_R01499, A0A7K9RB99)
